L-leucine biosynthesis in Streptomyces ficellus

Class: Amino-acid biosynthesis. Proteins placed by automatic annotation (unreviewed entries).

Sub-pathway: L-leucine from 3-methyl-2-oxobutanoate
Step 1 of 4: 2-isopropylmalate synthase (EC 2.3.3.13). Genes: leuA (EIZ62_22600, A0A6I6FMX0)
  3-methyl-2-oxobutanoate + acetyl-CoA + H2O = (2S)-2-isopropylmalate + CoA + H(+) [RHEA:21524]
Step 2 of 4: 3-isopropylmalate dehydratase (EC 4.2.1.33). Genes: leuD (EIZ62_08615, A0A6I6F5U8), leuC (EIZ62_08620, A0A6I6FE14)
  (2R,3S)-3-isopropylmalate = (2S)-2-isopropylmalate [RHEA:32287]
Step 3 of 4: 3-isopropylmalate dehydrogenase (EC 1.1.1.85). Genes: leuB (EIZ62_08890, A0A6I6F3Y4)
  (2R,3S)-3-isopropylmalate + NAD(+) = 4-methyl-2-oxopentanoate + CO2 + NADH [RHEA:32271]
Step 4 of 4: branched-chain-amino-acid transaminase (EC 2.6.1.42). Genes: EIZ62_08885 (A0A6I6FI91)
  L-valine + 2-oxoglutarate = 3-methyl-2-oxobutanoate + L-glutamate [RHEA:24813]
  L-leucine + 2-oxoglutarate = 4-methyl-2-oxopentanoate + L-glutamate [RHEA:18321]
  L-isoleucine + 2-oxoglutarate = (S)-3-methyl-2-oxopentanoate + L-glutamate [RHEA:24801]
